MapMan bin: Protein homeostasis > ubiquitin-proteasome system > ubiquitin-fold protein conjugation > Cullin-based ubiquitylation complexes > CUL3-BTB E3 ubiquitin ligase complexes > BTB/POZ substrate adaptor activities > substate adaptor (LRB)
Species: Malus domestica
Database: MapMan bin assignment (PLAZA 5.0)
Identifier: 19.2.2.8.2.2.2
Parent bin: Protein homeostasis > ubiquitin-proteasome system > ubiquitin-fold protein conjugation > Cullin-based ubiquitylation complexes > CUL3-BTB E3 ubiquitin ligase complexes > BTB/POZ substrate adaptor activities

Genes assigned to this bin (3):
- MD07G1143200
- MD01G1074300
- MD14G1117700
